Organism: Salvia bowleyana
Source: MapMan bin assignment (PLAZA 5.0)

Route (3):
SalBow4G0034 SalBow4G0322 SalBow4G1382

Membrane juxtaposition-dependent route (7):
SalBow7G4145, SalBow5G3518, SalBow1G5773, SalBow7G3147, SalBow1G4736, SalBow8G4375, SalBow3G4478

Decarboxylase (1):
SalBow6G6019

MapMan bin: Lipid metabolism > glycerolipid biosynthesis > phosphatidylethanolamine > mitochondrial phosphatidylserine decarboxylation pathway
Identifier: 5.2.4.3
Parent bin: Lipid metabolism > glycerolipid biosynthesis > phosphatidylethanolamine
Child terms with annotated genes: Lipid metabolism > glycerolipid biosynthesis > phosphatidylethanolamine > mitochondrial phosphatidylserine decarboxylation pathway > phosphatidylserine-transfer-dependent route (3); Lipid metabolism > glycerolipid biosynthesis > phosphatidylethanolamine > mitochondrial phosphatidylserine decarboxylation pathway > membrane juxtaposition-dependent route (7); Lipid metabolism > glycerolipid biosynthesis > phosphatidylethanolamine > mitochondrial phosphatidylserine decarboxylation pathway > phosphatidylserine decarboxylase (1)
